Pathway: Glycerophospholipid metabolism - Paenibacillus kyungheensis
KEGG pathway pka00564
Organism: Paenibacillus kyungheensis (Prokaryotes > Bacteria > Bacilli > Paenibacillus)
Derived from the reference map by orthology, which does not show that the pathway is active here.
Only part of this genome's gene assignments is listed here.
Class: Metabolism > Lipid metabolism

## Phosphatidylethanolamine (PE) biosynthesis, PA => PS => PE (module M00093, complete in this genome)
1) Phosphatidate => CDP-diacylglycerol. CTP + Phosphatidate <=> Diphosphate + CDP-diacylglycerol (R01799, EC 2.7.7.41). Catalysed by phosphatidate cytidylyltransferase: PQ456_08935, PQ456_22400.
2) CDP-diacylglycerol => Phosphatidylserine. CDP-diacylglycerol + L-Serine <=> CMP + Phosphatidylserine (R01800, EC 2.7.8.8). Catalysed by CDP-diacylglycerol---serine O-phosphatidyltransferase: pssA (PQ456_19360).
3) Phosphatidylserine => Phosphatidylethanolamine. Phosphatidylserine <=> Phosphatidylethanolamine + CO2 (R02055, EC 4.1.1.65). Catalysed by phosphatidylserine decarboxylase: asd (PQ456_17650).

## Further reactions
1,2-Diacyl-sn-glycerol => Phosphatidate. ATP + 1,2-Diacyl-sn-glycerol <=> ADP + Phosphatidate (R02240, EC 2.7.1.107). Catalysed by diacylglycerol kinase (ATP): PQ456_15605; diacylglycerol kinase (ATP): PQ456_03755.
sn-Glycero-3-phosphocholine => sn-Glycerol 3-phosphate + Choline. sn-Glycero-3-phosphocholine + H2O <=> Choline + sn-Glycerol 3-phosphate (R01030, EC 3.1.4.46). Catalysed by glycerophosphoryl diester phosphodiesterase: PQ456_02765, PQ456_08170.
sn-Glycerol 3-phosphate <=> Glycerone phosphate. sn-Glycerol 3-phosphate + NAD+ <=> Glycerone phosphate + NADH + H+ (R00842, EC 1.1.1.94). Catalysed by glycerol-3-phosphate dehydrogenase (NAD(P)+): PQ456_14145.
1-Acyl-sn-glycerol 3-phosphate => Phosphatidate. Phosphatidate + CoA <=> 1-Acyl-sn-glycerol 3-phosphate + Acyl-CoA (R02241, EC 2.3.1.51). Catalysed by 1-acyl-sn-glycerol-3-phosphate acyltransferase: PQ456_14165.
Glycerone phosphate => sn-Glycerol 1-phosphate. sn-Glycerol 1-phosphate + NAD+ <=> Glycerone phosphate + NADH + H+ (R05679, EC 1.1.1.261). Catalysed by glycerol-1-phosphate dehydrogenase [NAD(P)+]: PQ456_07545.
Glycerone phosphate => sn-Glycerol 1-phosphate. sn-Glycerol 1-phosphate + NADP+ <=> Glycerone phosphate + NADPH + H+ (R05680, EC 1.1.1.261). Catalysed by glycerol-1-phosphate dehydrogenase [NAD(P)+]: PQ456_07545.
sn-Glycerol 3-phosphate <=> Glycerone phosphate. sn-Glycerol 3-phosphate + NADP+ <=> Glycerone phosphate + NADPH + H+ (R00844, EC 1.1.1.94). Catalysed by glycerol-3-phosphate dehydrogenase (NAD(P)+): PQ456_14145.
sn-Glycerol 3-phosphate <=> Glycerone phosphate. sn-Glycerol 3-phosphate + FAD <=> Glycerone phosphate + FADH2 (R00848, EC 1.1.5.3). Catalysed by glycerol-3-phosphate dehydrogenase: PQ456_18835.
sn-Glycerol 3-phosphate => 1-Acyl-sn-glycerol 3-phosphate. Acyl phosphate + sn-Glycerol 3-phosphate <=> 1-Acyl-sn-glycerol 3-phosphate + Orthophosphate (R12241, EC 2.3.1.275). Catalysed by acyl phosphate:glycerol-3-phosphate acyltransferase: plsY (PQ456_14150).
sn-Glycero-3-phosphoethanolamine => Ethanolamine + sn-Glycerol 3-phosphate. sn-Glycero-3-phosphoethanolamine + H2O <=> Ethanolamine + sn-Glycerol 3-phosphate (R01470, EC 3.1.4.46). Catalysed by glycerophosphoryl diester phosphodiesterase: PQ456_02765, PQ456_08170.
CDP-diacylglycerol => Phosphatidylglycerophosphate. CDP-diacylglycerol + sn-Glycerol 3-phosphate <=> CMP + Phosphatidylglycerophosphate (R01801, EC 2.7.8.5). Catalysed by CDP-diacylglycerol---glycerol-3-phosphate 3-phosphatidyltransferase: pgsA (PQ456_09085).
Phosphatidylglycerol => Cardiolipin. 2 Phosphatidylglycerol <=> Cardiolipin + Glycerol (R07390, EC 2.7.8.-). Catalysed by cardiolipin synthase A/B: cls (PQ456_05730).

## Modules complete in this genome
Phosphatidylethanolamine (PE) biosynthesis, PA => PS => PE (M00093)
